Glycine cleavage in Sandaracinus amylolyticus DSM 53668

Genome GCF_000737325.1 (Myxococcota); 5 of 5 orthologous groups present.

- GcvP1, Glycine cleavage system protein P (pyridoxal-binding), N-terminal domain (COG0403; EC 1.4.4.2): DB32_RS25240 (WP_053235199.1, 450 aa)
- GcvP2, Glycine cleavage system protein P (pyridoxal-binding), C-terminal domain (COG1003; EC 1.4.4.2): DB32_RS42590 (WP_053238397.1, 497 aa)
- GcvT, Glycine cleavage system protein T (aminomethyltransferase) (COG0404; EC 2.1.2.10): DB32_RS06885 (WP_053231616.1, 351 aa), DB32_RS25230 (WP_053235197.1, 374 aa)
- GcvH, Glycine cleavage system protein H (lipoate-binding) (COG0509): DB32_RS25235 (WP_053235198.1, 129 aa)
- Lpd, Dihydrolipoyl dehydrogenase (COG1249; EC 1.8.1.4): DB32_RS07895 (WP_053231805.1, 458 aa), DB32_RS08010 (WP_053231824.1, 472 aa), DB32_RS08650 (WP_053231943.1, 466 aa), DB32_RS14625 (WP_053233076.1, 458 aa), DB32_RS24480 (WP_053235061.1, 465 aa), DB32_RS28775 (WP_053235843.1, 476 aa), DB32_RS41015 (WP_053238109.1, 468 aa)
